Organism: Photobacterium aquae. Proteins placed by automatic annotation (unreviewed entries).

Member: tRNA (guanine(46)-N(7))-methyltransferase (EC 2.1.1.33). Genes: trmB (ABT56_09630, A0A0J1H3A2)
  guanosine(46) in tRNA + S-adenosyl-L-methionine = N(7)-methylguanosine(46) in tRNA + S-adenosyl-L-homocysteine [RHEA:42708]

Pathway: N(7)-methylguanine-tRNA biosynthesis (trna modification) in Photobacterium aquae.
